Ascorbate and aldarate metabolism in unclassified Lachnoclostridium (metagenomic species pangenome msp_0177)
Subsystem of Gut microbiome atlas model msp_0177, a genome-scale metabolic model of unclassified Lachnoclostridium (metagenomic species pangenome msp_0177). It holds 6 reactions.
The model file names no subsystems; reactions are grouped by the subsystem or pathway that their identifiers have in BiGG, VMH, KEGG or MetaCyc, so a group may be only a fragment of its pathway.

- D-Glucarate → H2O + 5-Dehydro-4-deoxy-D-glucarate in the cytosol. D-Glucarate hydro-lyase (EC 4.2.1.40), no gene assigned.
- 5-Dehydro-4-deoxy-D-glucarate ⇌ Pyruvate + Tartronate semialdehyde in the cytosol. 5-Dehydro-4-deoxy-D-glucarate tartronate-semialdehyde-lyase (EC 4.1.2.20), no gene assigned.
- Pyruvate + Tartronate semialdehyde ⇌ 2-Dehydro-3-deoxy-D-glucarate in the cytosol. rxn02346 (EC 4.1.2.20), no gene assigned.
- D-Mucic acid → H2O + 5-Dehydro-4-deoxy-D-glucarate in the cytosol. D-galactarate hydro-lyase (EC 4.2.1.42), no gene assigned.
- H2O + L-Galactose 1-phosphate → Phosphate + H+ + L-Galactose in the cytosol. rxn07489 (EC 3.1.3.-), no gene assigned.
- D-Glucarate → H2O + 2-Dehydro-3-deoxy-D-glucarate in the cytosol. D-glucarate hydro-lyase (EC 4.2.1.40), no gene assigned.